Terpenoid backbone biosynthesis - Candidatus Chazhemtobacterium aquaticus
KEGG pathway caqa00900
Organism: Candidatus Chazhemtobacterium aquaticus (Prokaryotes > Bacteria > Bacteria incertae sedis > Chazhemtobacterium)
Genes are placed on KEGG's reference pathway by orthology. The organism may not use every step.
Only part of this genome's gene assignments is listed here.
Class: Metabolism > Metabolism of terpenoids and polyketides

Terpenoids, also known as isoprenoids, are a large class of natural products consisting of isoprene (C5) units. There are two biosynthetic pathways, the mevalonate pathway and the non-mevalonate pathway or the MEP/DOXP pathway, for the terpenoid building blocks: isopentenyl diphosphate (IPP) and dimethylallyl diphosphate (DMAPP). The action of prenyltransferases then generates higher-order building blocks: geranyl diphosphate (GPP), farsenyl diphosphate (FPP), and geranylgeranyl diphosphate (GGPP), which are the precursors of monoterpenoids (C10), sesquiterpenoids (C15), and diterpenoids (C20), respectively. Condensation of these building blocks gives rise to the precursors of sterols (C30) and carotenoids (C40). The MEP/DOXP pathway is absent in higher animals and fungi, but in green plants the MEP/DOXP and mevalonate pathways co-exist in separate cellular compartments. The MEP/DOXP pathway, operating in the plastids, is responsible for the formation of essential oil monoterpenes and linalyl acetate, some sesquiterpenes, diterpenes, and carotenoids and phytol. The mevalonate pathway, operating in the cytosol, gives rise to triterpenes, sterols, and most sesquiterpenes.

## C10-C20 isoprenoid biosynthesis, bacteria (module M00364, partly present)
Step 1: Dimethylallyl diphosphate + Isopentenyl diphosphate => Geranyl diphosphate. Dimethylallyl diphosphate + Isopentenyl diphosphate <=> Diphosphate + Geranyl diphosphate (R01658, EC 2.5.1.1). Catalysed by geranylgeranyl diphosphate synthase, type I: MICH65_0048.
Step 2: Geranyl diphosphate + Isopentenyl diphosphate => trans,trans-Farnesyl diphosphate. Geranyl diphosphate + Isopentenyl diphosphate <=> Diphosphate + trans,trans-Farnesyl diphosphate (R02003, EC 2.5.1.10). Catalysed by geranylgeranyl diphosphate synthase, type I: MICH65_0048.
Step 3: trans,trans-Farnesyl diphosphate + Isopentenyl diphosphate => Geranylgeranyl diphosphate. trans,trans-Farnesyl diphosphate + Isopentenyl diphosphate <=> Diphosphate + Geranylgeranyl diphosphate (R02061, EC 2.5.1.29). Catalysed by geranylgeranyl diphosphate synthase, type I: MICH65_0048.
